Pathway: Fluorobenzoate degradation - Picrophilus oshimae
KEGG pathway pto00364
Organism: Picrophilus oshimae (Prokaryotes > Archaea > Thermoplasmatota > Picrophilus)
The steps and any description are KEGG's general ones. This genome's genes are matched to them by orthology.
Class: Metabolism > Xenobiotics biodegradation and metabolism

Reactions
5-Fluoromuconolactone => 2-Maleylacetate. 5-Fluoromuconolactone + H2O <=> 2-Maleylacetate + Hydrofluoric acid (R08120, EC 3.1.1.45). Catalysed by carboxymethylenebutenolidase: PTO1128.
4-Fluoromuconolactone => 2-Maleylacetate. 4-Fluoromuconolactone + H2O <=> 2-Maleylacetate + Hydrofluoric acid (R08121, EC 3.1.1.45). Catalysed by carboxymethylenebutenolidase: PTO1128.

Compounds on the reference map, across all species
Catechol; 2-Maleylacetate; 2-Chlorobenzoate; 2-Fluorobenzoate; 3-Fluorobenzoate; 4-Chlorobenzoate; 4-Fluorobenzoate; 4-Fluorobenzoyl-CoA; 4-Hydroxybenzoyl-CoA; 3,5-Dibromo-4-hydroxybenzoate; Bromoxynil; 4-Chlorobenzoyl-CoA; 2,4-Dichlorobenzoate; 2,4-Dichlorobenzoyl-CoA; Fluorobenzene; 3,5-Dibromo-4-hydroxybenzamide; 2,6-Dibromophenol; 2,6-Dibromohydroquinone; 2-Bromomaleylacetate; 3-Fluorocatechol; 4-Fluorocatechol; 3-Fluoro-cis,cis-muconate; 2-Fluoro-cis,cis-muconate; 4-Fluoromuconolactone; 5-Fluoromuconolactone; 3-Fluorocyclohexadiene-cis,cis-1,2-diol-1-carboxylate; 5-Fluorocyclohexadiene-cis,cis-1,2-diol-1-carboxylate; 4-Fluorocyclohexadiene-cis,cis-1,2-diol-1-carboxylate; 6-Fluorocyclohexadiene-cis,cis-1,2-diol-1-carboxylate; 2-Fluorocyclohexadiene-cis,cis-1,2-diol-1-carboxylate; 4-Fluorocyclohexadiene-cis,cis-1,2-diol; 1-Fluorocyclohexadiene-cis,cis-1,2-diol

Related pathways
Benzoate degradation
